MapMan bin: Cellular respiration > oxidative phosphorylation > NADH dehydrogenase complex > non-core modules > beta subcomplex > component NDUFB7
Species: Tarenaya hassleriana
Database: MapMan bin assignment (PLAZA 5.0)
Identifier: 2.4.1.4.2.5
Parent bin: Cellular respiration > oxidative phosphorylation > NADH dehydrogenase complex > non-core modules > beta subcomplex

Genes assigned to this bin (2):
- THA.LOC104805110
- THA.LOC104824108
